# RNA processing > organelle machinery > pre-mRNA splicing > mitochondrial RNA splicing > splicing factor (RUG3)

Organism: Saccharum spontaneum
Source: MapMan bin assignment (PLAZA 5.0)

Genes assigned to this bin (2):
- Sspon.02G0035940-1B
- Sspon.02G0035940-2D

Identifier: 16.11.4.2.2
Parent bin: RNA processing > organelle machinery > pre-mRNA splicing > mitochondrial RNA splicing
